# Ether lipid metabolism - Sphingobium phenoxybenzoativorans
KEGG pathway spph00565
Organism: Sphingobium phenoxybenzoativorans (Prokaryotes > Bacteria > Alphaproteobacteria > Sphingobium)
Projected from a reference pathway through KEGG orthologs, so not all of it need apply to this organism.
Only part of this genome's gene assignments is listed here.
Class: Metabolism > Lipid metabolism

## Reactions
* O-1-Alk-1-enyl-2-acyl-sn-glycero-3-phosphoethanolamine => 1-(1-Alkenyl)-sn-glycero-3-phosphoethanolamine. O-1-Alk-1-enyl-2-acyl-sn-glycero-3-phosphoethanolamine + H2O <=> 1-(1-Alkenyl)-sn-glycero-3-phosphoethanolamine + Carboxylate (R07379, EC 3.1.1.4). Catalysed by phospholipase A1/A2: KFK14_20420, KFK14_20620.
* 1-Radyl-2-acyl-sn-glycero-3-phosphocholine => 1-Organyl-2-lyso-sn-glycero-3-phosphocholine. 1-Radyl-2-acyl-sn-glycero-3-phosphocholine + H2O <=> 1-Organyl-2-lyso-sn-glycero-3-phosphocholine + Carboxylate (R07387, EC 3.1.1.4). Catalysed by phospholipase A1/A2: KFK14_20420, KFK14_20620.
